Trehalose biosynthesis in Atribacter laminatus

Class: Glycan biosynthesis. Proteins placed by automatic annotation (unreviewed entries).

Member: alpha,alpha-trehalose-phosphate synthase (UDP-forming) (EC 2.4.1.15). Genes: otsA (RT761_01716, A0A7T1AM78)
  D-glucose 6-phosphate + UDP-alpha-D-glucose = alpha,alpha-trehalose 6-phosphate + UDP + H(+) [RHEA:18889]
